# cell > division;RNA > regulation of transcription

Organism: Chlamydomonas reinhardtii
Source: MapMan bin assignment (MapMan 3, JGI v5.5)

cell > division;RNA > regulation of transcription > unclassified (1):
- CHLRE_16g691050v5 (uncharacterized protein)

cell > division;RNA > regulation of transcription > E2F/DP transcription factor family (1):
CHLRE_13g572950v5

cell > division;RNA > regulation of transcription > SET-domain transcriptional regulator family;RNA (1):
CHLRE_13g573000v5

cell > division;RNA > regulation of transcription > unclassified;stress (1):
- CHLRE_12g498450v5 (uncharacterized protein)

Parent bin: cell > division;RNA
Child terms with annotated genes: cell > division;RNA > regulation of transcription > unclassified (1); cell > division;RNA > regulation of transcription > E2F/DP transcription factor family (1); cell > division;RNA > regulation of transcription > SET-domain transcriptional regulator family;RNA (1); cell > division;RNA > regulation of transcription > unclassified;stress (1)
